Organism: Paraburkholderia megapolitana. Proteins placed by automatic annotation (unreviewed entries).

Sub-pathway: menaquinol from 1,4-dihydroxy-2-naphthoate
Step 2 of 2: demethylmenaquinone methyltransferase (EC 2.1.1.163); 2-methoxy-6-polyprenyl-1,4-benzoquinol methylase (EC 2.1.1.201). Genes: ubiE (SAMN05192543_10376, A0A1I3I6K6)
  a 2-demethylmenaquinol + S-adenosyl-L-methionine = a menaquinol + S-adenosyl-L-homocysteine + H(+) [RHEA:42640]
  a 2-methoxy-6-(all-trans-polyprenyl)benzene-1,4-diol + S-adenosyl-L-methionine = a 5-methoxy-2-methyl-3-(all-trans-polyprenyl)benzene-1,4-diol + S-adenosyl-L-homocysteine + H(+) [RHEA:28286]

Not placed at a step:
Member: 2-succinyl-5-enolpyruvyl-6-hydroxy-3-cyclohexene-1-carboxylic-acid synthase (EC 2.2.1.9). Genes: menD (SAMN05192543_10696, A0A1I3PXD9)
  isochorismate + 2-oxoglutarate + H(+) = 5-enolpyruvoyl-6-hydroxy-2-succinyl-cyclohex-3-ene-1-carboxylate + CO2 [RHEA:25593]

Pathway: menaquinone biosynthesis (quinol/quinone metabolism) in Paraburkholderia megapolitana.
